Organism: Anthoceros agrestis
Source: MapMan bin assignment (PLAZA 5.0)

Genes assigned to this bin (2):
- AagrBONN_evm.TU.Sc2ySwM_117.1282
- AagrBONN_evm.TU.Sc2ySwM_117.1139

MapMan bin: Multi-process regulation > Programmed Cell Death (PCD) system > LSD-interacting PCD regulatory protein (GILP)
Identifier: 27.2.2
Parent bin: Multi-process regulation > Programmed Cell Death (PCD) system
